Pathway: Arginine and proline metabolism - Aythya fuligula (tufted duck)
KEGG pathway aful00330
Organism: Aythya fuligula (tufted duck) (Eukaryotes > Animals > Birds > Anseriformes)
Derived from the reference map by orthology, which does not show that the pathway is active here.
Class: Metabolism > Amino acid metabolism

Proline metabolism (module M00972, complete in this genome):
1. L-Ornithine <=> L-Glutamate 5-semialdehyde. L-Ornithine + 2-Oxoglutarate <=> L-Glutamate 5-semialdehyde + L-Glutamate (R00667, EC 2.6.1.13). Catalysed by ornithine--oxo-acid transaminase: OAT (116491487).
2. L-Glutamate 5-semialdehyde <=> (S)-1-Pyrroline-5-carboxylate. L-Glutamate 5-semialdehyde <=> (S)-1-Pyrroline-5-carboxylate + H2O (R03314). Non-enzymatic.
3. (S)-1-Pyrroline-5-carboxylate <=> L-Proline. L-Proline + NAD+ <=> (S)-1-Pyrroline-5-carboxylate + NADH + H+ (R01248, EC 1.5.1.2). Catalysed by pyrroline-5-carboxylate reductase: PYCR1 (116496404), PYCR3 (116486170). Alternatively: L-Proline + NADP+ <=> (S)-1-Pyrroline-5-carboxylate + NADPH + H+ (R01251, EC 1.5.1.2). Catalysed by pyrroline-5-carboxylate reductase: PYCR1, PYCR3.
4. L-Proline => (S)-1-Pyrroline-5-carboxylate. L-Proline + Quinone <=> (S)-1-Pyrroline-5-carboxylate + Hydroquinone (R01253, EC 1.5.5.2). Catalysed by proline dehydrogenase: 116496367.

Creatine pathway (module M00047, complete in this genome):
1. L-Arginine <=> Guanidinoacetate. L-Arginine + Glycine <=> L-Ornithine + Guanidinoacetate (R00565, EC 2.1.4.1). Catalysed by glycine amidinotransferase: GATM (116493650).
2. Guanidinoacetate => Creatine. S-Adenosyl-L-methionine + Guanidinoacetate <=> S-Adenosyl-L-homocysteine + Creatine (R01883, EC 2.1.1.2). Catalysed by guanidinoacetate N-methyltransferase: GAMT (116499105).
3. Creatine => Phosphocreatine. ATP + Creatine <=> ADP + Phosphocreatine (R01881, EC 2.7.3.2). Catalysed by creatine kinase: CKMT1A (116493312), CKB (116489682), CKMT2 (116500936).
4. Phosphocreatine => Creatinine. Phosphocreatine <=> Creatinine + Orthophosphate (R07420). Non-enzymatic.

Proline biosynthesis, glutamate => proline (module M00015, complete in this genome):
1. L-Glutamate => L-Glutamyl 5-phosphate. ATP + L-Glutamate <=> ADP + L-Glutamyl 5-phosphate (R00239, EC 2.7.2.11). Catalysed by delta-1-pyrroline-5-carboxylate synthetase: ALDH18A1 (116491371).
2. L-Glutamyl 5-phosphate => L-Glutamate 5-semialdehyde. L-Glutamate 5-semialdehyde + Orthophosphate + NADP+ <=> L-Glutamyl 5-phosphate + NADPH + H+ (R03313, EC 1.2.1.41). Catalysed by delta-1-pyrroline-5-carboxylate synthetase: ALDH18A1.
3. L-Glutamate 5-semialdehyde <=> (S)-1-Pyrroline-5-carboxylate. L-Glutamate 5-semialdehyde <=> (S)-1-Pyrroline-5-carboxylate + H2O (R03314). Non-enzymatic.
4. (S)-1-Pyrroline-5-carboxylate <=> L-Proline. Reaction R01251 (PYCR1, PYCR3), as in step 3 of module M00972.

Polyamine biosynthesis, arginine => ornithine => putrescine (module M00134, complete in this genome):
1. L-Arginine => L-Ornithine. L-Arginine + H2O <=> L-Ornithine + Urea (R00551, EC 3.5.3.1). Catalysed by arginase: ARG2 (116489639).
2. L-Ornithine => Putrescine. L-Ornithine <=> Putrescine + CO2 (R00670, EC 4.1.1.17). Catalysed by ornithine decarboxylase: ODC1 (116488089).

GABA biosynthesis, eukaryotes, putrescine => GABA (module M00135, complete in this genome):
1. Putrescine => N-Acetylputrescine. Reaction R01156. No gene is listed for this step.
2. N-Acetylputrescine => N4-Acetylaminobutanal. N-Acetylputrescine + H2O + Oxygen <=> N4-Acetylaminobutanal + Ammonia + Hydrogen peroxide (R04025, EC 1.4.3.4). Catalysed by monoamine oxidase: 116497301, 116487930.
3. N4-Acetylaminobutanal => 4-Acetamidobutanoate. N4-Acetylaminobutanal + NAD+ + H2O <=> 4-Acetamidobutanoate + NADH + H+ (R05050, EC 1.2.1.3). Catalysed by aldehyde dehydrogenase (NAD+): 116497197, 116497198, ALDH2 (116496257); aldehyde dehydrogenase family 9 member A1: ALDH9A1 (116492081); aldehyde dehydrogenase family 7 member A1: ALDH7A1 (116500934).
4. 4-Acetamidobutanoate => 4-Aminobutanoate. Reaction R01987. No gene is listed for this step.

Polyamine biosynthesis, arginine => agmatine => putrescine => spermidine (module M00133, partly present):
1. L-Arginine => Agmatine. L-Arginine <=> Agmatine + CO2 (R00566, EC 4.1.1.19). Catalysed by arginine decarboxylase: AZIN2 (116498179).
2. Agmatine => Putrescine. Reaction R01157. No gene is listed for this step.
3. New starting compound: S-Adenosyl-L-methionine => S-Adenosylmethioninamine. S-Adenosyl-L-methionine + H+ <=> S-Adenosylmethioninamine + CO2 (R00178, EC 4.1.1.50). Catalysed by S-adenosylmethionine decarboxylase: AMD1 (116487654).
4. S-Adenosylmethioninamine + Putrescine => Spermidine. S-Adenosylmethioninamine + Putrescine <=> 5'-Methylthioadenosine + Spermidine (R01920, EC 2.5.1.16). Catalysed by spermidine synthase: SRM (116497536).

Further reactions:
- L-Glutamate 5-semialdehyde => L-Glutamate. L-Glutamate 5-semialdehyde + NADP+ + H2O <=> L-Glutamate + NADPH + H+ (R13148, EC 1.2.1.88). Catalysed by 1-pyrroline-5-carboxylate dehydrogenase: ALDH4A1 (116497624).
- L-Arginine => N(omega)-Hydroxyarginine. L-Arginine + Oxygen + NADPH + H+ <=> N(omega)-Hydroxyarginine + NADP+ + H2O (R00558, EC 1.14.13.39). Catalysed by nitric-oxide synthase, brain: NOS1 (116496320); nitric-oxide synthase, inducible: NOS2 (116497109); nitric-oxide synthase, endothelial: NOS3 (116486135).
- N(omega)-Hydroxyarginine => Nitric oxide. NADPH + 2 N(omega)-Hydroxyarginine + 2 Oxygen + H+ <=> NADP+ + 2 Nitric oxide + 2 L-Citrulline + 2 H2O (R00111, EC 1.14.13.39). Catalysed by nitric-oxide synthase, brain: NOS1; nitric-oxide synthase, inducible: NOS2; nitric-oxide synthase, endothelial: NOS3.
- 4-Guanidinobutanoate <=> 4-Aminobutanoate. 4-Guanidinobutanoate + H2O <=> 4-Aminobutanoate + Urea (R01990, EC 3.5.3.7). Catalysed by taurocyamine/4-guanidinobutanoate/3-guanidinopropanoate hydrolase: AGMAT (116497742).
- 4-Aminobutanoate => 4-Guanidinobutanoate. L-Arginine + 4-Aminobutanoate <=> L-Ornithine + 4-Guanidinobutanoate (R01989, EC 2.1.4.1). Catalysed by glycine amidinotransferase: GATM.
- 4-Aminobutanoate <=> Homocarnosine. ATP + L-Histidine + 4-Aminobutanoate <=> ADP + Orthophosphate + Homocarnosine (R01991, EC 6.3.2.11). Catalysed by carnosine synthase: CARNS1 (116490065).
- 4-Aminobutanoate => Homocarnosine. Homocarnosine + H2O <=> 4-Aminobutanoate + L-Histidine (R01992, EC 3.4.13.18, 3.4.13.20). Catalysed by beta-Ala-His dipeptidase: CNDP1 (116486255); cytosolic nonspecific dipeptidase: CNDP2 (116486302).
- Putrescine => 4-Aminobutyraldehyde. Putrescine + Oxygen + H2O <=> 4-Aminobutyraldehyde + Ammonia + Hydrogen peroxide (R01151, EC 1.4.3.22). Catalysed by diamine oxidase: AOC1 (116486715).
- 4-Aminobutyraldehyde => 4-Aminobutanoate. 4-Aminobutyraldehyde + NADP+ + H2O <=> 4-Aminobutanoate + NADPH + H+ (R01986, EC 1.2.1.3). Catalysed by aldehyde dehydrogenase (NAD+): 116497197, 116497198, ALDH2; aldehyde dehydrogenase family 9 member A1: ALDH9A1; aldehyde dehydrogenase family 7 member A1: ALDH7A1.
- 4-Aminobutyraldehyde => 4-Aminobutanoate. 4-Aminobutyraldehyde + NAD+ + H2O <=> 4-Aminobutanoate + NADH + H+ (R02549, EC 1.2.1.3). Catalysed by aldehyde dehydrogenase (NAD+): 116497197, 116497198, ALDH2; aldehyde dehydrogenase family 9 member A1: ALDH9A1; aldehyde dehydrogenase family 7 member A1: ALDH7A1.
- Putrescine => N-Acetylputrescine. Acetyl-CoA + Putrescine <=> CoA + N-Acetylputrescine (R01154, EC 2.3.1.57). Catalysed by diamine N-acetyltransferase: SAT1 (116501893).
- S-Adenosylmethioninamine + Spermidine => Spermine. S-Adenosylmethioninamine + Spermidine <=> 5'-Methylthioadenosine + Spermine (R02869, EC 2.5.1.22). Catalysed by spermine synthase: SMS (116489651).
- Spermine => Spermidine. Spermine + Oxygen + H2O <=> Spermidine + 3-Aminopropanal + Hydrogen peroxide (R09076, EC 1.5.3.16). Catalysed by spermine oxidase: SMOX (116489034).
- L-Glutamate 5-semialdehyde => L-Glutamate. L-Glutamate 5-semialdehyde + NAD+ + H2O <=> L-Glutamate + NADH + H+ (R00245, EC 1.2.1.88). Catalysed by 1-pyrroline-5-carboxylate dehydrogenase: ALDH4A1.
- (S)-1-Pyrroline-5-carboxylate => L-Glutamate. (S)-1-Pyrroline-5-carboxylate + NAD+ + 2 H2O <=> L-Glutamate + NADH + H+ (R00707, EC 1.2.1.88). Catalysed by 1-pyrroline-5-carboxylate dehydrogenase: ALDH4A1.
- L-Proline => Hydroxyproline. L-Proline + 2-Oxoglutarate + Oxygen <=> Hydroxyproline + Succinate + CO2 (R01252, EC 1.14.11.2). Catalysed by prolyl 4-hydroxylase: P4HA2 (116494903), P4HA1 (116491105), P4HA3 (116496303).
- L-1-Pyrroline-3-hydroxy-5-carboxylate => Hydroxyproline. Hydroxyproline + NAD+ <=> L-1-Pyrroline-3-hydroxy-5-carboxylate + NADH + H+ (R03291, EC 1.5.1.2). Catalysed by pyrroline-5-carboxylate reductase: PYCR1, PYCR3.
- L-1-Pyrroline-3-hydroxy-5-carboxylate => Hydroxyproline. Hydroxyproline + NADP+ <=> L-1-Pyrroline-3-hydroxy-5-carboxylate + NADPH + H+ (R03293, EC 1.5.1.2). Catalysed by pyrroline-5-carboxylate reductase: PYCR1, PYCR3.
- L-4-Hydroxyglutamate semialdehyde => L-erythro-4-Hydroxyglutamate. L-erythro-4-Hydroxyglutamate + NADH + H+ <=> L-4-Hydroxyglutamate semialdehyde + NAD+ + H2O (R05051, EC 1.2.1.88). Catalysed by 1-pyrroline-5-carboxylate dehydrogenase: ALDH4A1.
- L-erythro-4-Hydroxyglutamate => (4R)-4-Hydroxy-2-oxoglutarate. L-erythro-4-Hydroxyglutamate + 2-Oxoglutarate <=> (4R)-4-Hydroxy-2-oxoglutarate + L-Glutamate (R05052, EC 2.6.1.1). Catalysed by aspartate aminotransferase, cytoplasmic: GOT1 (116491560); aspartate aminotransferase, mitochondrial: GOT2 (116494014).
- (4R)-4-Hydroxy-2-oxoglutarate => Glyoxylate + Pyruvate. (4R)-4-Hydroxy-2-oxoglutarate <=> Pyruvate + Glyoxylate (R00471, EC 4.1.3.16). Catalysed by 4-hydroxy-2-oxoglutarate aldolase: HOGA1 (116491080).
- L-1-Pyrroline-3-hydroxy-5-carboxylate => L-erythro-4-Hydroxyglutamate. L-1-Pyrroline-3-hydroxy-5-carboxylate + NAD+ + 2 H2O <=> L-erythro-4-Hydroxyglutamate + NADH + H+ (R04444, EC 1.2.1.88). Catalysed by 1-pyrroline-5-carboxylate dehydrogenase: ALDH4A1.
- L-1-Pyrroline-3-hydroxy-5-carboxylate => L-erythro-4-Hydroxyglutamate. L-1-Pyrroline-3-hydroxy-5-carboxylate + NADP+ + 2 H2O <=> L-erythro-4-Hydroxyglutamate + NADPH + H+ (R04445, EC 1.2.1.88). Catalysed by 1-pyrroline-5-carboxylate dehydrogenase: ALDH4A1.
- D-Proline => 1-Pyrroline-2-carboxylate. D-Proline + Oxygen <=> 1-Pyrroline-2-carboxylate + Hydrogen peroxide (R02894, EC 1.4.3.3). Catalysed by D-amino-acid oxidase: DAO (116495968).
- Peptide => L-Proline. Peptide + H2O <=> L-Proline + Peptide (R00135, EC 3.4.11.5). Catalysed by cytosol aminopeptidase: LAP3 (116489254).
- trans-3-Hydroxy-L-proline => 1-Pyrroline-2-carboxylate. trans-3-Hydroxy-L-proline <=> 1-Pyrroline-2-carboxylate + H2O (R04374, EC 4.2.1.77). Catalysed by trans-L-3-hydroxyproline dehydratase: L3HYPDH (116489961).

Modules complete in this genome:
- Polyamine biosynthesis, arginine => ornithine => putrescine (M00134)
- GABA biosynthesis, eukaryotes, putrescine => GABA (M00135)
- Creatine pathway (M00047)
- Proline biosynthesis, glutamate => proline (M00015)
- Proline degradation, proline => glutamate (M00970)
- Proline metabolism (M00972)
